A KEGG organism pathway
Organism: Shewanella denitrificans (Prokaryotes > Bacteria > other Gammaproteobacteria > Shewanella)
Projected from a reference pathway through KEGG orthologs, so not all of it need apply to this organism.

[Reaction sequence 1]
1) 5-Phospho-alpha-D-ribose 1-diphosphate + L-Glutamine => 5-Phosphoribosylamine. 5-Phosphoribosylamine + Diphosphate + L-Glutamate <=> L-Glutamine + 5-Phospho-alpha-D-ribose 1-diphosphate + H2O (R01072, EC 2.4.2.14). Catalysed by amidophosphoribosyltransferase: Sden_1490.
2) 5-Phosphoribosylamine => 5'-Phosphoribosylglycinamide. ATP + 5-Phosphoribosylamine + Glycine <=> ADP + Orthophosphate + 5'-Phosphoribosylglycinamide (R04144, EC 6.3.4.13). Catalysed by phosphoribosylamine---glycine ligase: Sden_3406.
3) 5'-Phosphoribosylglycinamide => 5'-Phosphoribosyl-N-formylglycinamide. 10-Formyltetrahydrofolate + 5'-Phosphoribosylglycinamide <=> Tetrahydrofolate + 5'-Phosphoribosyl-N-formylglycinamide (R04325, EC 2.1.2.2). Catalysed by phosphoribosylglycinamide formyltransferase 1: Sden_2095.
4) 5'-Phosphoribosyl-N-formylglycinamide => 2-(Formamido)-N1-(5'-phosphoribosyl)acetamidine. ATP + 5'-Phosphoribosyl-N-formylglycinamide + L-Glutamine + H2O <=> ADP + Orthophosphate + 2-(Formamido)-N1-(5'-phosphoribosyl)acetamidine + L-Glutamate (R04463, EC 6.3.5.3). Catalysed by phosphoribosylformylglycinamidine synthase: Sden_1273.
5) 2-(Formamido)-N1-(5'-phosphoribosyl)acetamidine => Aminoimidazole ribotide. ATP + 2-(Formamido)-N1-(5'-phosphoribosyl)acetamidine <=> ADP + Orthophosphate + Aminoimidazole ribotide (R04208, EC 6.3.3.1). Catalysed by phosphoribosylformylglycinamidine cyclo-ligase: Sden_2094.
6) Aminoimidazole ribotide => 5-Carboxyamino-1-(5-phospho-D-ribosyl)imidazole. ATP + Aminoimidazole ribotide + HCO3- <=> ADP + Orthophosphate + 5-Carboxyamino-1-(5-phospho-D-ribosyl)imidazole (R07404, EC 6.3.4.18). Catalysed by 5-(carboxyamino)imidazole ribonucleotide synthase: Sden_1223.
7) 5-Carboxyamino-1-(5-phospho-D-ribosyl)imidazole <=> 1-(5-Phospho-D-ribosyl)-5-amino-4-imidazolecarboxylate (R07405, EC 5.4.99.18). Catalysed by 5-(carboxyamino)imidazole ribonucleotide mutase: Sden_1224.
8) 1-(5-Phospho-D-ribosyl)-5-amino-4-imidazolecarboxylate <=> 1-(5'-Phosphoribosyl)-5-amino-4-(N-succinocarboxamide)-imidazole. ATP + 1-(5-Phospho-D-ribosyl)-5-amino-4-imidazolecarboxylate + L-Aspartate <=> ADP + Orthophosphate + 1-(5'-Phosphoribosyl)-5-amino-4-(N-succinocarboxamide)-imidazole (R04591, EC 6.3.2.6). Catalysed by phosphoribosylaminoimidazole-succinocarboxamide synthase: Sden_3063.
9) 1-(5'-Phosphoribosyl)-5-amino-4-(N-succinocarboxamide)-imidazole <=> 1-(5'-Phosphoribosyl)-5-amino-4-imidazolecarboxamide. 1-(5'-Phosphoribosyl)-5-amino-4-(N-succinocarboxamide)-imidazole <=> Fumarate + 1-(5'-Phosphoribosyl)-5-amino-4-imidazolecarboxamide (R04559, EC 4.3.2.2). Catalysed by adenylosuccinate lyase: Sden_1826.
10) 1-(5'-Phosphoribosyl)-5-amino-4-imidazolecarboxamide => 1-(5'-Phosphoribosyl)-5-formamido-4-imidazolecarboxamide. 10-Formyltetrahydrofolate + 1-(5'-Phosphoribosyl)-5-amino-4-imidazolecarboxamide <=> Tetrahydrofolate + 1-(5'-Phosphoribosyl)-5-formamido-4-imidazolecarboxamide (R04560, EC 2.1.2.3). Catalysed by phosphoribosylaminoimidazolecarboxamide formyltransferase / IMP cyclohydrolase: Sden_3407.
11) 1-(5'-Phosphoribosyl)-5-formamido-4-imidazolecarboxamide <=> IMP. IMP + H2O <=> 1-(5'-Phosphoribosyl)-5-formamido-4-imidazolecarboxamide (R01127, EC 3.5.4.10). Catalysed by phosphoribosylaminoimidazolecarboxamide formyltransferase / IMP cyclohydrolase: Sden_3407.

[Reaction sequence 2]
1) IMP => Xanthosine 5'-phosphate. IMP + NAD+ + H2O <=> Xanthosine 5'-phosphate + NADH + H+ (R01130, EC 1.1.1.205). Catalysed by IMP dehydrogenase: Sden_1269.
2) Xanthosine 5'-phosphate => GMP. ATP + Xanthosine 5'-phosphate + Ammonia <=> AMP + Diphosphate + GMP (R01230, EC 6.3.5.2). Catalysed by GMP synthase (glutamine-hydrolysing): Sden_1270. Alternatively: ATP + Xanthosine 5'-phosphate + L-Glutamine + H2O <=> AMP + Diphosphate + GMP + L-Glutamate (R01231, EC 6.3.5.2). Catalysed by GMP synthase (glutamine-hydrolysing): Sden_1270.
3) GMP <=> GDP. ATP + GMP <=> ADP + GDP (R00332, EC 2.7.4.8). Catalysed by guanylate kinase: Sden_3433.
4) GDP <=> GTP. ATP + GDP <=> ADP + GTP (R00330, EC 2.7.4.6). Catalysed by nucleoside-diphosphate kinase: Sden_2390.

[Reaction sequence 3]
1) IMP => N6-(1,2-Dicarboxyethyl)-AMP. GTP + IMP + L-Aspartate <=> GDP + Orthophosphate + N6-(1,2-Dicarboxyethyl)-AMP (R01135, EC 6.3.4.4). Catalysed by adenylosuccinate synthase: Sden_0509.
2) N6-(1,2-Dicarboxyethyl)-AMP => AMP. N6-(1,2-Dicarboxyethyl)-AMP <=> Fumarate + AMP (R01083, EC 4.3.2.2). Catalysed by adenylosuccinate lyase: Sden_1826.
3) AMP <=> ADP. ATP + AMP <=> 2 ADP (R00127, EC 2.7.4.3). Catalysed by adenylate kinase: Sden_1430.
4) ADP <=> ATP. ATP + NDP <=> ADP + Nucleoside triphosphate (R00331, EC 2.7.4.6). Catalysed by nucleoside-diphosphate kinase: Sden_2390.

[Reaction sequence 4]
1) ADP => dADP. dADP + Thioredoxin disulfide + H2O <=> Thioredoxin + ADP (R02017, EC 1.17.4.1). Catalysed by ribonucleoside-diphosphate reductase alpha chain: Sden_1952; ribonucleoside-diphosphate reductase beta chain: Sden_1953.
2) dADP <=> dATP. ATP + dADP <=> ADP + dATP (R01137, EC 2.7.4.6). Catalysed by nucleoside-diphosphate kinase: Sden_2390.
3) New starting compound: GDP => dGDP. dGDP + Thioredoxin disulfide + H2O <=> GDP + Thioredoxin (R02019, EC 1.17.4.1). Catalysed by ribonucleoside-diphosphate reductase alpha chain: Sden_1952; ribonucleoside-diphosphate reductase beta chain: Sden_1953.
4) dGDP <=> dGTP. ATP + dGDP <=> ADP + dGTP (R01857, EC 2.7.4.6). Catalysed by nucleoside-diphosphate kinase: Sden_2390.
5) New starting compound: CDP => dCDP. dCDP + Thioredoxin disulfide + H2O <=> Thioredoxin + CDP (R02024, EC 1.17.4.1). Catalysed by ribonucleoside-diphosphate reductase alpha chain: Sden_1952; ribonucleoside-diphosphate reductase beta chain: Sden_1953.
6) dCDP => dCTP. ATP + dCDP <=> ADP + dCTP (R02326, EC 2.7.4.6). Catalysed by nucleoside-diphosphate kinase: Sden_2390.
7) New starting compound: UDP => dUDP. dUDP + Thioredoxin disulfide + H2O <=> Thioredoxin + UDP (R02018, EC 1.17.4.1). Catalysed by ribonucleoside-diphosphate reductase alpha chain: Sden_1952; ribonucleoside-diphosphate reductase beta chain: Sden_1953.
8) dUDP => dUTP. ATP + dUDP <=> ADP + dUTP (R02331, EC 2.7.4.6). Catalysed by nucleoside-diphosphate kinase: Sden_2390.

[Reaction sequence 5 (genes listed for only part of it)]
1) AMP => IMP. Reaction R00181. No gene is listed for this step.
2) IMP => Inosine. IMP + H2O <=> Inosine + Orthophosphate (R01126, EC 3.1.3.5, 3.1.3.-). Catalysed by 5'-nucleotidase: Sden_1252; 5'-nucleotidase: Sden_1840; 5'/3'-nucleotidase: Sden_1201; 5'-nucleotidase / UDP-sugar diphosphatase: Sden_2137; GMP/IMP 5'-nucleotidase: Sden_0222.
3) From the substrate of step 1: AMP => Adenosine. AMP + H2O <=> Adenosine + Orthophosphate (R00183, EC 3.1.3.5). Catalysed by 5'-nucleotidase: Sden_1252; 5'-nucleotidase: Sden_1840; 5'/3'-nucleotidase: Sden_1201; 5'-nucleotidase / UDP-sugar diphosphatase: Sden_2137.
4) Adenosine => Inosine. Adenosine + H2O <=> Inosine + Ammonia (R01560, EC 3.5.4.4). Catalysed by adenosine deaminase: Sden_3627; purine-nucleoside/S-methyl-5'-thioadenosine phosphorylase / adenosine deaminase: Sden_2862.
5) Inosine <=> Hypoxanthine. Inosine + Orthophosphate <=> Hypoxanthine + alpha-D-Ribose 1-phosphate (R01863, EC 2.4.2.1). Catalysed by purine-nucleoside phosphorylase: Sden_1028; purine-nucleoside/S-methyl-5'-thioadenosine phosphorylase / adenosine deaminase: Sden_2862; purine/pyrimidine-nucleoside phosphorylase: Sden_1472.
6) Hypoxanthine => Xanthine. Reaction R01768 or R01769. No gene is listed for this step.
7) Xanthine => Urate. Reaction R02103 or R02107. No gene is listed for this step.

[Reaction sequence 6 (genes listed for only part of it)]
1) GMP => Guanosine. GMP + H2O <=> Guanosine + Orthophosphate (R01227, EC 3.1.3.5, 3.1.3.-). Catalysed by 5'-nucleotidase: Sden_1252; 5'-nucleotidase: Sden_1840; 5'/3'-nucleotidase: Sden_1201; 5'-nucleotidase / UDP-sugar diphosphatase: Sden_2137; GMP/IMP 5'-nucleotidase: Sden_0222.
2) Guanosine <=> Guanine. Guanosine + Orthophosphate <=> Guanine + alpha-D-Ribose 1-phosphate (R02147, EC 2.4.2.1). Catalysed by purine-nucleoside phosphorylase: Sden_1028; purine-nucleoside/S-methyl-5'-thioadenosine phosphorylase / adenosine deaminase: Sden_2862; purine/pyrimidine-nucleoside phosphorylase: Sden_1472.
3) Guanine => Xanthine. Reaction R01676. No gene is listed for this step.
4) Xanthine => Urate. Reaction R02103 or R02107. No gene is listed for this step.

[Further reactions]
D-Ribose 5-phosphate => 5-Phospho-alpha-D-ribose 1-diphosphate. ATP + D-Ribose 5-phosphate <=> AMP + 5-Phospho-alpha-D-ribose 1-diphosphate (R01049, EC 2.7.6.1). Catalysed by ribose-phosphate pyrophosphokinase: Sden_0916.
1-(5'-Phosphoribosyl)-5-amino-4-imidazolecarboxamide <=> 5-Amino-4-imidazolecarboxyamide. 1-(5'-Phosphoribosyl)-5-amino-4-imidazolecarboxamide + Diphosphate <=> 5-Amino-4-imidazolecarboxyamide + 5-Phospho-alpha-D-ribose 1-diphosphate (R04378, EC 2.4.2.7). Catalysed by adenine phosphoribosyltransferase: Sden_2382.
AMP => Adenine. AMP + H2O <=> Adenine + D-Ribose 5-phosphate (R00182, EC 3.2.2.4). Catalysed by pyrimidine/purine-5'-nucleotide nucleosidase: Sden_2557.
Hypoxanthine => IMP. IMP + Diphosphate <=> Hypoxanthine + 5-Phospho-alpha-D-ribose 1-diphosphate (R01132, EC 2.4.2.8). Catalysed by hypoxanthine phosphoribosyltransferase: Sden_0654.
Adenine <=> Deoxyadenosine. Deoxyadenosine + Orthophosphate <=> Adenine + 2-Deoxy-D-ribose 1-phosphate (R02557, EC 2.4.2.1). Catalysed by purine-nucleoside phosphorylase: Sden_1028.
dAMP <=> dADP. ATP + dAMP <=> ADP + dADP (R01547, EC 2.7.4.3). Catalysed by adenylate kinase: Sden_1430.
dAMP <=> Deoxyadenosine. dAMP + H2O <=> Deoxyadenosine + Orthophosphate (R02088, EC 3.1.3.5, 3.1.3.89). Catalysed by 5'-nucleotidase: Sden_1252; 5'-nucleotidase: Sden_1840; 5'/3'-nucleotidase: Sden_1201; 5'-deoxynucleotidase: Sden_1994; 5'-nucleotidase / UDP-sugar diphosphatase: Sden_2137.
Deoxyadenosine => Deoxyinosine. Deoxyadenosine + H2O <=> Deoxyinosine + Ammonia (R02556, EC 3.5.4.4). Catalysed by adenosine deaminase: Sden_3627.
Deoxyinosine <=> Hypoxanthine. Deoxyinosine + Orthophosphate <=> Hypoxanthine + 2-Deoxy-D-ribose 1-phosphate (R02748, EC 2.4.2.1). Catalysed by purine-nucleoside phosphorylase: Sden_1028.
AMP <=> Adenine. AMP + Diphosphate <=> Adenine + 5-Phospho-alpha-D-ribose 1-diphosphate (R00190, EC 2.4.2.7). Catalysed by adenine phosphoribosyltransferase: Sden_2382.
Inosine <=> IMP. ATP + Inosine <=> ADP + IMP (R01131, EC 2.7.1.73). Catalysed by inosine kinase: Sden_1431.
Adenosine <=> Adenine. Adenosine + Orthophosphate <=> Adenine + alpha-D-Ribose 1-phosphate (R01561, EC 2.4.2.1). Catalysed by purine-nucleoside phosphorylase: Sden_1028; purine-nucleoside/S-methyl-5'-thioadenosine phosphorylase / adenosine deaminase: Sden_2862; purine/pyrimidine-nucleoside phosphorylase: Sden_1472.
Xanthine => Xanthosine 5'-phosphate. Xanthosine 5'-phosphate + Diphosphate <=> Xanthine + 5-Phospho-alpha-D-ribose 1-diphosphate (R02142, EC 2.4.2.8). Catalysed by hypoxanthine phosphoribosyltransferase: Sden_0654.
Xanthosine 5'-phosphate => Xanthosine. Xanthosine 5'-phosphate + H2O <=> Xanthosine + Orthophosphate (R02719, EC 3.1.3.5). Catalysed by 5'-nucleotidase: Sden_1252; 5'-nucleotidase: Sden_1840; 5'/3'-nucleotidase: Sden_1201; 5'-nucleotidase / UDP-sugar diphosphatase: Sden_2137.
Xanthosine <=> Xanthine. Xanthosine + Orthophosphate <=> Xanthine + alpha-D-Ribose 1-phosphate (R02297, EC 2.4.2.1). Catalysed by purine-nucleoside phosphorylase: Sden_1028; purine/pyrimidine-nucleoside phosphorylase: Sden_1472.
P1,P4-Bis(5'-adenosyl)tetraphosphate => ADP. P1,P4-Bis(5'-adenosyl)tetraphosphate + H2O <=> 2 ADP (R00125, EC 3.6.1.41). Catalysed by bis(5'-nucleosyl)-tetraphosphatase (symmetrical): Sden_2890.
ATP => AMP. ATP + H2O <=> AMP + Diphosphate (R00087, EC 3.6.1.9). Catalysed by nucleoside triphosphate diphosphatase: Sden_1194.
ATP => 3',5'-Cyclic AMP. ATP <=> 3',5'-Cyclic AMP + Diphosphate (R00089, EC 4.6.1.1). Catalysed by adenylate cyclase: Sden_2784.
3',5'-Cyclic AMP => AMP. 3',5'-Cyclic AMP + H2O <=> AMP (R00191, EC 3.1.4.53). Catalysed by 3',5'-cyclic-AMP phosphodiesterase: Sden_3222.
ATP => dATP. ATP + Formate <=> dATP + CO2 + H2O (R11634, EC 1.1.98.6). Catalysed by ribonucleoside-triphosphate reductase (formate): Sden_1419.
GMP <=> Guanosine. ATP + Guanosine <=> ADP + GMP (R01228, EC 2.7.1.73). Catalysed by inosine kinase: Sden_1431.
Guanine => GMP. GMP + Diphosphate <=> Guanine + 5-Phospho-alpha-D-ribose 1-diphosphate (R01229, EC 2.4.2.8). Catalysed by hypoxanthine phosphoribosyltransferase: Sden_0654.
dGTP => dGMP. dGTP + H2O <=> dGMP + Diphosphate (R01855, EC 3.6.1.-). Catalysed by XTP/dITP diphosphohydrolase: Sden_2686.
dGMP <=> Deoxyguanosine. dGMP + H2O <=> Deoxyguanosine + Orthophosphate (R01968, EC 3.1.3.5, 3.1.3.89). Catalysed by 5'-nucleotidase: Sden_1252; 5'-nucleotidase: Sden_1840; 5'/3'-nucleotidase: Sden_1201; 5'-deoxynucleotidase: Sden_1994; 5'-nucleotidase / UDP-sugar diphosphatase: Sden_2137.
dGMP <=> dGDP. ATP + dGMP <=> ADP + dGDP (R02090, EC 2.7.4.8). Catalysed by guanylate kinase: Sden_3433.
N6-Succino-2-amino-2'-deoxyadenylate => dZMP. N6-Succino-2-amino-2'-deoxyadenylate <=> dZMP + Fumarate (R12851, EC 4.3.2.2). Catalysed by adenylosuccinate lyase: Sden_1826.
dZMP => dZDP. dZMP + ATP <=> dZDP + ADP (R12852, EC 2.7.4.8). Catalysed by guanylate kinase: Sden_3433.
dZDP => dZTP. dZDP + ATP <=> dZTP + ADP (R12853, EC 2.7.4.6). Catalysed by nucleoside-diphosphate kinase: Sden_2390.
Deoxyguanosine <=> Guanine. Deoxyguanosine + Orthophosphate <=> Guanine + 2-Deoxy-D-ribose 1-phosphate (R01969, EC 2.4.2.1). Catalysed by purine-nucleoside phosphorylase: Sden_1028.
dGTP => Deoxyguanosine. dGTP + H2O <=> Deoxyguanosine + Triphosphate (R01856, EC 3.1.5.1). Catalysed by dGTPase: Sden_1995.
GTP => GMP. GTP + H2O <=> GMP + Diphosphate (R00426, EC 3.6.1.9). Catalysed by nucleoside triphosphate diphosphatase: Sden_1194.
GTP => Guanosine 3'-diphosphate 5'-triphosphate. ATP + GTP <=> AMP + Guanosine 3'-diphosphate 5'-triphosphate (R00429, EC 2.7.6.5). Catalysed by GTP pyrophosphokinase: Sden_1193; GTP diphosphokinase / guanosine-3',5'-bis(diphosphate) 3'-diphosphatase: Sden_3435.
Guanosine 3'-diphosphate 5'-triphosphate <=> Guanosine 3',5'-bis(diphosphate). Guanosine 3'-diphosphate 5'-triphosphate + H2O <=> Guanosine 3',5'-bis(diphosphate) + Orthophosphate (R03409, EC 3.6.1.11, 3.6.1.40). Catalysed by exopolyphosphatase / guanosine-5'-triphosphate,3'-diphosphate pyrophosphatase: Sden_0450.
Guanosine 3',5'-bis(diphosphate) <=> GDP. Guanosine 3',5'-bis(diphosphate) + H2O <=> GDP + Diphosphate (R00336, EC 3.1.7.2). Catalysed by GTP diphosphokinase / guanosine-3',5'-bis(diphosphate) 3'-diphosphatase: Sden_3435.
GTP => 3',5'-Cyclic GMP. GTP <=> 3',5'-Cyclic GMP + Diphosphate (R00434, EC 4.6.1.1). Catalysed by adenylate cyclase: Sden_2784.
GTP => dGTP. GTP + Formate <=> dGTP + CO2 + H2O (R11633, EC 1.1.98.6). Catalysed by ribonucleoside-triphosphate reductase (formate): Sden_1419.
ITP => IDP. ITP + H2O <=> IDP + Orthophosphate (R00719, EC 3.6.1.73). Catalysed by inosine/xanthosine triphosphatase: Sden_0756.
IDP <=> ITP. ATP + IDP <=> ADP + ITP (R00722, EC 2.7.4.6). Catalysed by nucleoside-diphosphate kinase: Sden_2390.
ITP => IMP. ITP + H2O <=> IMP + Diphosphate (R00720, EC 3.6.1.66). Catalysed by XTP/dITP diphosphohydrolase: Sden_2686; nucleoside triphosphate diphosphatase: Sden_1194.
ADP-ribose => D-Ribose 5-phosphate. ADP-ribose + H2O <=> AMP + D-Ribose 5-phosphate (R01054, EC 3.6.1.13, 3.6.1.-). Catalysed by ADP-ribose diphosphatase: Sden_3224; ADP compounds hydrolase: Sden_0224.
alpha-D-Ribose 1-phosphate <=> D-Ribose 5-phosphate (R01057, EC 5.4.2.2, 5.4.2.7). Catalysed by phosphoglucomutase: Sden_1985; phosphopentomutase: Sden_1027.
XTP => Xanthosine 5'-phosphate. XTP + H2O <=> Xanthosine 5'-phosphate + Diphosphate (R02720, EC 3.6.1.66). Catalysed by XTP/dITP diphosphohydrolase: Sden_2686.
dIDP <=> dITP. ATP + dIDP <=> ADP + dITP (R03530, EC 2.7.4.6). Catalysed by nucleoside-diphosphate kinase: Sden_2390.
dITP => 2'-Deoxyinosine 5'-phosphate. dITP + H2O <=> 2'-Deoxyinosine 5'-phosphate + Diphosphate (R03531, EC 3.6.1.66). Catalysed by XTP/dITP diphosphohydrolase: Sden_2686.
2',3'-Cyclic AMP => 3'-AMP. 2',3'-Cyclic AMP + H2O <=> 3'-AMP (R03537, EC 3.1.4.16). Catalysed by 2',3'-cyclic-nucleotide 2'-phosphodiesterase / 3'-nucleotidase: Sden_1596.
3'-AMP => Adenosine. 3'-AMP + H2O <=> Adenosine + Orthophosphate (R01562, EC 3.1.3.6). Catalysed by 2',3'-cyclic-nucleotide 2'-phosphodiesterase / 3'-nucleotidase: Sden_1596; 5'/3'-nucleotidase: Sden_1201.
2',3'-Cyclic GMP => Guanosine 3'-phosphate. 2',3'-Cyclic GMP + H2O <=> Guanosine 3'-phosphate (R05135, EC 3.1.4.16). Catalysed by 2',3'-cyclic-nucleotide 2'-phosphodiesterase / 3'-nucleotidase: Sden_1596.
Guanosine 3'-phosphate => Guanosine. Guanosine 3'-phosphate + H2O <=> Guanosine + Orthophosphate (R02148, EC 3.1.3.6). Catalysed by 2',3'-cyclic-nucleotide 2'-phosphodiesterase / 3'-nucleotidase: Sden_1596; 5'/3'-nucleotidase: Sden_1201.
Sulfate => Adenylyl sulfate. ATP + Sulfate <=> Diphosphate + Adenylyl sulfate (R00529, EC 2.7.7.4). Catalysed by sulfate adenylyltransferase subunit 1: Sden_0960; sulfate adenylyltransferase subunit 2: Sden_0959.
Adenylyl sulfate => 3'-Phosphoadenylyl sulfate. ATP + Adenylyl sulfate <=> ADP + 3'-Phosphoadenylyl sulfate (R00509, EC 2.7.1.25). Catalysed by adenylylsulfate kinase: Sden_0962.

Name of this pathway: Purine metabolism - Shewanella denitrificans
KEGG pathway sdn00230
Class: Metabolism > Nucleotide metabolism

[Modules complete in this genome]
De novo purine biosynthesis, PRPP + glutamine => IMP (M00048)
Adenine ribonucleotide biosynthesis, IMP => ADP,ATP (M00049)
Guanine ribonucleotide biosynthesis, IMP => GDP,GTP (M00050)
Deoxyribonucleotide biosynthesis, ADP/GDP/CDP/UDP => dATP/dGTP/dCTP/dUTP (M00053)
PRPP biosynthesis, ribose-5P => PRPP (M00005)
